EMBL GEMs Eudoraea adriatica DSM 19308: Fatty Acid Degradation
Organism: Eudoraea adriatica DSM 19308
3 reactions and 5 genes.
The model file names no subsystems; reactions are grouped by the subsystem or pathway that their identifiers have in BiGG, VMH, KEGG or MetaCyc, so a group may be only a fragment of its pathway.

- Crotonoyl-CoA + H+ + NADH -> Butanoyl-CoA + NAD+ in the cytosol. Acyl-CoA dehydrogenase (butanoyl-CoA) (EC 1.3.99.2), encoded by WP_019668072.1 or WP_019668701.1 or WP_026348657.1.
- H+ + Trans-Hex-2-enoyl-CoA + NADH -> Hexanoyl-CoA (n-C6:0CoA) + NAD+ in the cytosol. Acyl-CoA dehydrogenase (hexanoyl-CoA) (EC 1.3.1.44), encoded by WP_019668072.1.
- ATP + CoA + Tetradecanoate (n-C14:0) -> AMP + Diphosphate + Tetradecanoyl-CoA (n-C14:0CoA) in the cytosol. Fatty acid  CoA ligase  tetradecanoate, encoded by WP_019669533.1 or WP_019670855.1.